# Protein homeostasis > ubiquitin-proteasome system > 26S proteasome > 19S regulatory particle > non-ATPase components > regulatory component RPN11

Organism: Avicennia marina
Source: MapMan bin assignment (PLAZA 5.0)

Genes assigned to this bin (2):
- MSTRG.1334
- MSTRG.25103

Identifier: 19.2.5.2.2.10
Parent bin: Protein homeostasis > ubiquitin-proteasome system > 26S proteasome > 19S regulatory particle > non-ATPase components
